Organism: Pseudidiomarina insulisalsae. Proteins placed by automatic annotation (unreviewed entries).

Sub-pathway: menaquinol from 1,4-dihydroxy-2-naphthoate
Step 2 of 2: demethylmenaquinone methyltransferase (EC 2.1.1.163); 2-methoxy-6-polyprenyl-1,4-benzoquinol methylase (EC 2.1.1.201). Genes: ubiE (CWI71_00580, A0A432YQK0)
  a 2-demethylmenaquinol + S-adenosyl-L-methionine = a menaquinol + S-adenosyl-L-homocysteine + H(+) [RHEA:42640]
  a 2-methoxy-6-(all-trans-polyprenyl)benzene-1,4-diol + S-adenosyl-L-methionine = a 5-methoxy-2-methyl-3-(all-trans-polyprenyl)benzene-1,4-diol + S-adenosyl-L-homocysteine + H(+) [RHEA:28286]

Pathway: menaquinone biosynthesis (quinol/quinone metabolism) in Pseudidiomarina insulisalsae.
